Pyrimidine metabolism in Lentilactobacillus parakefiri
Subsystem of Lactobacillus parakefiri strain JCM 8573 (Tjmoutinho/Lactobacillus), a genome-scale metabolic model of Lentilactobacillus parakefiri. It holds 45 reactions and 40 genes.
The model file names no subsystems; reactions are grouped by the subsystem or pathway that their identifiers have in BiGG, VMH, KEGG or MetaCyc, so a group may be only a fragment of its pathway.

1. ATP:CMP phosphotransferase, EC 2.7.4.14, 2.7.4.25
   ATP + CMP + H+ <=> ADP + CDP  (cytosol)
   Genes: 152332_._3_._peg_._1889

2. 2'-Deoxycytidine diphosphate:oxidized-thioredoxin 2'-oxidoreductase, EC 1.17.4.1
   CDP + trdrd => H2O + dCDP + trdox  (cytosol)
   Genes: 152332_._3_._peg_._1313 and 152332_._3_._peg_._29 and 152332_._3_._peg_._30

3. ATP:dCMP phosphotransferase, EC 2.7.4.14, 2.7.4.25
   ATP + H+ + dCMP <=> ADP + dCDP  (cytosol)
   Genes: 152332_._3_._peg_._1889

4. NADPH:oxidized-thioredoxin oxidoreductase, EC 1.6.4.5, 1.8.1.9
   NADPH + H+ + trdox <=> NADP + trdrd  (cytosol)
   Genes: 152332_._3_._peg_._266 or 152332_._3_._peg_._884

5. 2'-Deoxyuridine 5'-diphosphate:oxidized-thioredoxin 2'-oxidoreductase, EC 1.17.4.1
   UDP + trdrd => H2O + dUDP + trdox  (cytosol)
   Genes: 152332_._3_._peg_._1313 and 152332_._3_._peg_._29 and 152332_._3_._peg_._30

6. ATP:dUMP phosphotransferase, EC 2.7.4.4, 2.7.4.9
   ATP + H+ + dUMP <=> ADP + dUDP  (cytosol)
   Genes: 152332_._3_._peg_._1685

7. 2'-Deoxyuridine 5'-triphosphate:oxydized-thioredoxin 2'-oxidoreductase, EC 1.17.4.2
   CTP + trdrd => H2O + dCTP + trdox  (cytosol)

8. 2'-Deoxycytidine 5'-monophosphate phosphohydrolase, EC 3.1.3.-, 3.1.3.5
   H2O + dCMP => Phosphate + Deoxycytidine  (cytosol)
   Genes: 152332_._3_._peg_._141

9. Deoxycytidine aminohydrolase, EC 3.5.4.14, 3.5.4.5
   H2O + H+ + Deoxycytidine => NH3 + Deoxyuridine  (cytosol)
   Genes: 152332_._3_._peg_._1693

10. ATP:deoxyuridine 5'-phosphotransferase, EC 2.7.1.21
   ATP + Deoxyuridine <=> ADP + H+ + dUMP  (cytosol)
   Genes: 152332_._3_._peg_._1150

11. 2'-Deoxyuridine 5'-monophosphate phosphohydrolase, EC 3.1.3.5
   H2O + dUMP => Phosphate + Deoxyuridine  (cytosol)
   Genes: 152332_._3_._peg_._141

12. deoxyuridine:orthophosphate 2-deoxy-D-ribosyltransferase, EC 2.4.2.1, 2.4.2.23, 2.4.2.3
   Phosphate + Deoxyuridine <=> Uracil + deoxyribose-1-phosphate  (cytosol)
   Genes: 152332_._3_._peg_._2063 or 152332_._3_._peg_._2064

13. uracil hydro-lyase (adding D-ribose 5-phosphate;pseudouridine-5'-phosphate-forming), EC 3.2.-.-, 4.2.1.70
   Uracil + ribose-5-phosphate => H2O + Pseudouridine 5'-phosphate  (cytosol)
   Genes: (152332_._3_._peg_._1631 or 152332_._3_._peg_._2190) and 152332_._3_._peg_._1884

14. UMP:diphosphate phospho-alpha-D-ribosyltransferase, EC 2.4.2.9
   Uracil + PRPP => PPi + H+ + UMP  (cytosol)
   Genes: 152332_._3_._peg_._1155 and 152332_._3_._peg_._1632

15. Uridine 5'-monophosphate phosphohydrolase, EC 3.1.3.5
   H2O + UMP => Phosphate + Uridine  (cytosol)
   Genes: 152332_._3_._peg_._141

16. Uridine:phosphate alpha-D-ribosyltransferase, EC 2.4.2.2, 2.4.2.3
   Phosphate + Uridine <=> Uracil + Ribose 1-phosphate  (cytosol)
   Genes: 152332_._3_._peg_._2063 or 152332_._3_._peg_._2064

17. Cytidine:orthophosphate alpha-D-ribosyltransferase, EC 2.4.2.2
   Phosphate + Cytidine <=> Cytosine + Ribose 1-phosphate  (cytosol)
   Genes: 152332_._3_._peg_._2063 or 152332_._3_._peg_._2064

18. Cytosine aminohydrolase, EC 3.5.4.1
   H2O + H+ + Cytosine => NH3 + Uracil  (cytosol)
   Genes: 152332_._3_._peg_._2597

19. GTP:uridine 5'-phosphotransferase, EC 2.7.1.48
   GTP + Uridine <=> GDP + H+ + UMP  (cytosol)
   Genes: 152332_._3_._peg_._1720

20. ATP:UMP phosphotransferase, EC 2.7.4.14, 2.7.4.22, 2.7.4.4
   ATP + H+ + UMP <=> ADP + UDP  (cytosol)
   Genes: 152332_._3_._peg_._350 or 152332_._3_._peg_._1685

21. ATP:uridine 5'-phosphotransferase, EC 2.7.1.48
   ATP + Uridine <=> ADP + H+ + UMP  (cytosol)
   Genes: 152332_._3_._peg_._1720

22. ITP:uridine 5'-phosphotransferase, EC 2.7.1.48
   ITP + Uridine <=> H+ + IDP + UMP  (cytosol)
   Genes: 152332_._3_._peg_._1720

23. ITP:cytidine 5'-phosphotransferase, EC 2.7.1.48
   ITP + Cytidine <=> CMP + H+ + IDP  (cytosol)
   Genes: 152332_._3_._peg_._1889

24. 5,10-Methylenetetrahydrofolate:dUMP C-methyltransferase, EC 2.1.1.45
   5-10-Methylenetetrahydrofolate + dUMP => dTMP + Dihydrofolate  (cytosol)
   Genes: 152332_._3_._peg_._1897

25. Thymidylate 5'-phosphohydrolase, EC 3.1.3.35, 3.1.3.5
   H2O + dTMP => Phosphate + Thymidine  (cytosol)
   Genes: 152332_._3_._peg_._141

26. ATP:thymidine 5'-phosphotransferase, EC 2.7.1.21
   ATP + Thymidine <=> ADP + H+ + dTMP  (cytosol)
   Genes: 152332_._3_._peg_._1150

27. ATP:dTMP phosphotransferase, EC 2.7.4.12, 2.7.4.13, 2.7.4.9
   ATP + H+ + dTMP <=> ADP + dTDP  (cytosol)
   Genes: 152332_._3_._peg_._38

28. dCMP aminohydrolase, EC 3.5.4.12
   H2O + H+ + dCMP => NH3 + dUMP  (cytosol)
   Genes: 152332_._3_._peg_._1918

29. (S)-Dihydroorotate amidohydrolase, EC 3.5.2.3
   H2O + S-Dihydroorotate <=> H+ + N-Carbamoyl-L-aspartate  (cytosol)
   Genes: 152332_._3_._peg_._2120

30. 2',3'-Cyclic CMP 3'-nucleotidohydrolase, EC 3.1.4.16
   H2O + 2',3'-Cyclic CMP => H+ + 3'-CMP  (cytosol)
   Genes: 152332_._3_._peg_._875

31. Cytidine-5'-monophosphate phosphohydrolase, EC 3.1.3.5, 3.1.3.91
   H2O + CMP => Phosphate + Cytidine  (cytosol)
   Genes: 152332_._3_._peg_._141

32. GTP:cytidine 5'-phosphotransferase, EC 2.7.1.-, 2.7.1.48
   GTP + Cytidine <=> GDP + CMP + H+  (cytosol)
   Genes: 152332_._3_._peg_._1720

33. ATP:cytidine 5'-phosphotransferase, EC 2.7.1.-, 2.7.1.213, 2.7.1.48
   ATP + Cytidine <=> ADP + CMP + H+  (cytosol)
   Genes: 152332_._3_._peg_._1720

34. UTP:cytidine 5'-phosphotransferase, EC 2.7.1.48
   UTP + Cytidine <=> UDP + CMP + H+  (cytosol)
   Genes: 152332_._3_._peg_._1720

35. Cytidine aminohydrolase, EC 3.5.4.5
   H2O + H+ + Cytidine => NH3 + Uridine  (cytosol)
   Genes: 152332_._3_._peg_._1693

36. 2',3'-Cyclic UMP 3'-nucleotidohydrolase, EC 3.1.4.16
   H2O + 2',3'-Cyclic UMP => H+ + 3'-UMP  (cytosol)
   Genes: 152332_._3_._peg_._875

37. UTP:L-glutamine amido-ligase (ADP-forming), EC 6.3.4.2
   H2O + ATP + L-Glutamine + UTP => ADP + Phosphate + L-Glutamate + CTP + 2 H+  (cytosol)
   Genes: 152332_._3_._peg_._1588 or 152332_._3_._peg_._1334

38. UTP:ammonia ligase(ADP-forming), EC 6.3.4.2
   ATP + NH3 + UTP <=> ADP + Phosphate + CTP + 2 H+  (cytosol)
   Genes: 152332_._3_._peg_._1588 or 152332_._3_._peg_._1334

39. 5-Methylcytosine aminohydrolase, EC 3.5.4.1
   H2O + H+ + 5-Methylcytosine => NH3 + Thymine  (cytosol)
   Genes: 152332_._3_._peg_._2597

40. hydrogen-carbonate:L-glutamine amido-ligase (ADP-forming, carbamate-phosphorylating), EC 6.3.5.5
   H2O + 2 ATP + L-Glutamine + H2CO3 => 2 ADP + Phosphate + L-Glutamate + 2 H+ + Carbamoylphosphate  (cytosol)
   Genes: (152332_._3_._peg_._1633 or 152332_._3_._peg_._242) and (152332_._3_._peg_._1634 or 152332_._3_._peg_._240 or 152332_._3_._peg_._241)

41. Carbamoyl-phosphate:L-aspartate carbamoyltransferase, EC 2.1.3.2
   L-Aspartate + Carbamoylphosphate => Phosphate + H+ + N-Carbamoyl-L-aspartate  (cytosol)
   Genes: 152332_._3_._peg_._2119 or 152332_._3_._peg_._2166

42. (S)-dihydroorotate:fumarate oxidoreductase, EC 1.3.3.1, 1.3.98.1
   O2 + S-Dihydroorotate => H2O2 + Orotate  (cytosol)
   Genes: 152332_._3_._peg_._123 or 152332_._3_._peg_._124

43. Orotidine-5'-phosphate:diphosphate phospho-alpha-D-ribosyl-transferase, EC 2.4.2.10
   PRPP + Orotate => PPi + H+ + Orotidylic acid  (cytosol)
   Genes: 152332_._3_._peg_._122 or 152332_._3_._peg_._107

44. orotidine-5'-phosphate carboxy-lyase (UMP-forming), EC 4.1.1.23
   H+ + Orotidylic acid => CO2 + UMP  (cytosol)
   Genes: 152332_._3_._peg_._121

45. dUTP nucleotidohydrolase, EC 3.6.1.19, 3.6.1.23
   H2O + dUTP => PPi + 2 H+ + dUMP  (cytosol)
   Genes: 152332_._3_._peg_._2042